Isopentenyl diphosphate biosynthesis via mevalonate pathway in Amphibacillus marinus

Class: Isoprenoid biosynthesis. Proteins placed by automatic annotation (unreviewed entries).

Other members. Genes: SAMN04488134_102169 (A0A1H8K493), SAMN04488134_102171 (A0A1H8K5V1)
